L-lysine biosynthesis via DAP pathway in Corynebacterium glyciniphilum AJ 3170

Class: Amino-acid biosynthesis. Proteins placed by automatic annotation (unreviewed entries).

Sub-pathway: (S)-tetrahydrodipicolinate from L-aspartate
Step 1 of 4: aspartate kinase (EC 2.7.2.4). Genes: lysC (CGLY_02620, X5DQN0)
  L-aspartate + ATP = 4-phospho-L-aspartate + ADP [RHEA:23776]
Step 2 of 4: aspartate-semialdehyde dehydrogenase (EC 1.2.1.11). Genes: asd (CGLY_02625, X5DIT2)
  L-aspartate 4-semialdehyde + phosphate + NADP(+) = 4-phospho-L-aspartate + NADPH + H(+) [RHEA:24284]
Step 3 of 4: 4-hydroxy-tetrahydrodipicolinate synthase (EC 4.3.3.7). Genes: dapA (CGLY_07750, X5E985)
  L-aspartate 4-semialdehyde + pyruvate = (2S,4S)-4-hydroxy-2,3,4,5-tetrahydrodipicolinate + H2O + H(+) [RHEA:34171]
Step 4 of 4: 4-hydroxy-tetrahydrodipicolinate reductase (EC 1.17.1.8). Genes: dapB (CGLY_07740, X5DLK5)
  (S)-2,3,4,5-tetrahydrodipicolinate + NADP(+) + H2O = (2S,4S)-4-hydroxy-2,3,4,5-tetrahydrodipicolinate + NADPH + H(+) [RHEA:35331]
  (S)-2,3,4,5-tetrahydrodipicolinate + NAD(+) + H2O = (2S,4S)-4-hydroxy-2,3,4,5-tetrahydrodipicolinate + NADH + H(+) [RHEA:35323]

Sub-pathway: LL-2,6-diaminopimelate from (S)-tetrahydrodipicolinate (succinylase route)
Step 1 of 3: 2,3,4,5-tetrahydropyridine-2,6-dicarboxylate N-succinyltransferase (EC 2.3.1.117). Genes: dapD (CGLY_06500, X5E8J8)
  (S)-2,3,4,5-tetrahydrodipicolinate + succinyl-CoA + H2O = (S)-2-succinylamino-6-oxoheptanedioate + CoA [RHEA:17325]

Sub-pathway: DL-2,6-diaminopimelate from LL-2,6-diaminopimelate
Step 1 of 1: diaminopimelate epimerase (EC 5.1.1.7). Genes: dapF (CGLY_07870, X5DRV1)
  (2S,6S)-2,6-diaminopimelate = meso-2,6-diaminopimelate [RHEA:15393]

Sub-pathway: L-lysine from DL-2,6-diaminopimelate
Step 1 of 1: diaminopimelate decarboxylase (EC 4.1.1.20). Genes: lysA (CGLY_06655, X5EAX1)
  meso-2,6-diaminopimelate + H(+) = L-lysine + CO2 [RHEA:15101]
